Lipoprotein biosynthesis (signal peptide cleavage) in Parageobacillus galactosidasius

Class: Protein modification. Proteins placed by automatic annotation (unreviewed entries).

Other members. Genes: lspA (B9L23_06050, A0A226QSN0)
